Organism: Martelella radicis. Proteins placed by automatic annotation (unreviewed entries).

Sub-pathway: 3,4-dihydroxybenzoate from 3-dehydroquinate
Step 2 of 2: 3-dehydroshikimate dehydratase (EC 4.2.1.118). Genes: GGR30_002551 (A0A7W6P9S7)
  3-dehydroshikimate = 3,4-dihydroxybenzoate + H2O [RHEA:24848]

Pathway: 3,4-dihydroxybenzoate biosynthesis (aromatic compound metabolism) in Martelella radicis.
